Phosphatidylinositol phosphate biosynthesis in Arthrobacter alpinus

Class: Phospholipid metabolism. Proteins placed by automatic annotation (unreviewed entries).

Member. Genes: AOC05_07720 (A0A0M4QMD6)
  1,2-di-(9Z-octadecenoyl)-sn-glycero-3-cytidine-5'-diphosphate + 1D-myo-inositol 3-phosphate = 1,2-di-(9Z-octadecenoyl)-sn-glycero-3-phospho-(1D-myo-inositol-3-phosphate) + CMP + H(+) [RHEA:61216]
  a CDP-1,2-diacyl-sn-glycerol + 1D-myo-inositol 3-phosphate = a 1,2-diacyl-sn-glycero-3-phospho-(1D-myo-inositol-3-phosphate) + CMP + H(+) [RHEA:60504]
